Pyruvate metabolism in Paenalcaligenes suwonensis
Subsystem of 1202713.3 (emmamglass/ProbioticsAndWomensHealth), a genome-scale metabolic model of Paenalcaligenes suwonensis. It holds 16 reactions and 29 genes.
The model file names no subsystems; reactions are grouped by the subsystem or pathway that their identifiers have in BiGG, VMH, KEGG or MetaCyc, so a group may be only a fragment of its pathway.
Identifiers like eda:GWR55_17405 are KEGG genes, often of other species, which seem to stand in for this genome's matching genes.

- (R)-S-Lactoylglutathione + H2O ⇌ GSH + D-Lactate + H+ in the cytosol. Glyoxalase Ii (EC 3.1.2.6), encoded by eda:GWR55_17405 or afq:AFA_15215 or sdv:BN159_0265 or mthd:A3224_09165.
- (R)-S-Lactoylglutathione ⇌ 2-Oxopropanal + GSH in the cytosol. (R)-S-Lactoylglutathione methylglyoxal-lyase (isomerizing) (EC 4.4.1.5), encoded by afa:UZ73_07010 or put:PT7_0046 or srw:TUE45_03149 or bme:BMEII0064.
- D-Lactaldehyde + NAD ⇌ NADH + H+ + 2-Oxopropanal in the cytosol. D-Lactaldehyde Dehydrogenase (EC 1.1.1.21, 1.1.1.78, 1.1.1.79), encoded by hee:hmeg3_24510.
- 2 Cytochrome c3+ + D-Lactate ⇌ Pyruvate + 2 H+ + 2 Cytochrome c2+ in the cytosol. (R)-Lactate:ferricytochrome-c 2-oxidoreductase (EC 1.1.2.4), encoded by haxi:HAALTHF_45650n or rru:Rru_A0442.
- NTP + Pyruvate ⇌ NDP + Phosphoenolpyruvate + H+ in the cytosol. NTP:pyruvate O2-phosphotransferase (EC 2.7.1.40), encoded by afa:UZ73_07850 or pus:CKA81_07625.
- H2O + CO2 + Phosphoenolpyruvate ⇌ Phosphate + Oxaloacetate + H+ in the cytosol. Phosphoenolpyruvate Carboxylase (EC 4.1.1.31), encoded by afa:UZ73_08530.
- FAD + L-Malate ⇌ Oxaloacetate + FADH2 in the cytosol. (S)-Malate:(acceptor) oxidoreductase (EC 1.1.5.4), encoded by boj:CBF45_05375 or acti:UA75_05545.
- NADP + L-Malate ⇌ NADPH + CO2 + Pyruvate in the cytosol. Malate Dehydrogenase (Oxaloacetate Decarboxylating) (Nadp+) (EC 1.1.1.40), encoded by phn:PAEH1_11210 or afq:AFA_04890.
- L-Lactate + 2 Cytochrome c3+ ⇌ Pyruvate + 2 H+ + 2 Cytochrome c2+ in the cytosol. L-Lactate Dehydrogenase (Ferricytochrome) (EC 1.1.2.3), encoded by phn:PAEH1_12215 or eal:EAKF1_ch2336c.
- H2O + ATP + Pyruvate → Phosphate + AMP + Phosphoenolpyruvate + 3 H+ in the cytosol. ATP:pyruvate, water phosphotransferase (EC 2.7.9.2), encoded by phn:PAEH1_02005.
- Ferricytochrome b1 + H2O + Pyruvate ⇌ Ferrocytochrome b1 + CO2 + Acetate + 2 H+ in the cytosol. Pyruvate:Ubiquinone Oxidoreductase (EC 1.2.5.1), encoded by span:AWL63_09485 or bav:BAV0728.
- ATP + Acetate → Acetyl adenylate + PPi in the cytosol. ATP:acetate adenylyltransferase (EC 6.2.1.1), encoded by mhz:Metho_1338 or rch:RUM_09930 or msv:Mesil_1587.
- CoA + Acetyl adenylate ⇌ AMP + Acetyl-CoA + H+ in the cytosol. Acetyl Adenylate:Coa Acetyltransferase (EC 6.2.1.1), encoded by mhz:Metho_1338 or rch:RUM_09930 or msv:Mesil_1587.
- Acetyl-CoA + Glyoxalate + H2O → CoA + L-Malate + H+ in the cytosol. Malate Synthase (EC 2.3.3.9, 4.1.3.2), encoded by aaqu:D3M96_00475.
- H2O + Acetyl-CoA → CoA + Acetate + H+ in the cytosol. Acetyl-CoA hydrolase (EC 3.1.2.1), encoded by rle:pRL90030.
- Acetylphosphate + H2O → Phosphate + Acetate + H+ in the cytosol. Acylphosphatase (EC 3.6.1.7), encoded by afa:UZ73_09640.

Genes: aaqu:D3M96_00475, afa:UZ73_07850, pus:CKA81_07625, eda:GWR55_17405, afq:AFA_15215, sdv:BN159_0265, mthd:A3224_09165, afa:UZ73_09640, afa:UZ73_07010, put:PT7_0046, srw:TUE45_03149, bme:BMEII0064, phn:PAEH1_11210, afq:AFA_04890, mhz:Metho_1338, rch:RUM_09930, msv:Mesil_1587, afa:UZ73_08530, haxi:HAALTHF_45650n, rru:Rru_A0442, phn:PAEH1_12215, eal:EAKF1_ch2336c, phn:PAEH1_02005, boj:CBF45_05375, acti:UA75_05545, span:AWL63_09485, bav:BAV0728, rle:pRL90030, hee:hmeg3_24510